A KEGG organism pathway
Organism: Prevotella herbatica (Prokaryotes > Bacteria > Bacteroidota > Prevotella)
Genes are placed on KEGG's reference pathway by orthology. The organism may not use every step.

Reactions:
- Glutathione => Glutathione disulfide. Hydrogen peroxide + 2 Glutathione <=> Glutathione disulfide + 2 H2O (R00274, EC 1.11.1.9). Catalysed by glutathione peroxidase: prwr041_05390, gpo (prwr041_23110).
- Cys-Gly => Glycine + L-Cysteine. Cys-Gly + H2O <=> L-Cysteine + Glycine (R00899, EC 3.4.13.-). Catalysed by dipeptidase D: prwr041_01960, prwr041_04940.
- R-S-Cysteinylglycine => S-Substituted L-cysteine + Glycine. R-S-Cysteinylglycine + H2O <=> S-Substituted L-cysteine + Glycine (R04951, EC 3.4.13.-). Catalysed by dipeptidase D: prwr041_01960, prwr041_04940.
- NADP+ => NADPH. Isocitrate + NADP+ <=> 2-Oxoglutarate + CO2 + NADPH + H+ (R00267, EC 1.1.1.42). Catalysed by isocitrate dehydrogenase: prwr041_16830.
- NADP+ => NADPH. 6-Phospho-D-gluconate + NADP+ <=> D-Ribulose 5-phosphate + CO2 + NADPH + H+ (R01528, EC 1.1.1.44). Catalysed by 6-phosphogluconate dehydrogenase: prwr041_22940.
- NADP+ => NADPH. beta-D-Glucose 6-phosphate + NADP+ <=> D-Glucono-1,5-lactone 6-phosphate + NADPH + H+ (R02736, EC 1.1.1.363, 1.1.1.49). Catalysed by glucose-6-phosphate 1-dehydrogenase: zwf (prwr041_22930).

This pathway is Glutathione metabolism - Prevotella herbatica.
KEGG pathway pher00480
Class: Metabolism > Metabolism of other amino acids
